AGORA2 Bacillus pseudomycoides Rock1 4: Cholesterol metabolism
Organism: Bacillus pseudomycoides Rock1 4
4 reactions and 3 genes.

reaction | equation | compartment | EC | gene rule | PMID
DMATT: Dimethylallyltranstransferase | Dimethylallyl diphosphate + Isopentenyl diphosphate → Geranyl diphosphate + Diphosphate | cytosol | 2.5.1.1 | unknown genes and Bacillus_pseudomycoides_Rock1_4__.RAST.CDS.3568 | -
GRTT: Geranyltranstransferase | Geranyl diphosphate + Isopentenyl diphosphate → Farnesyl diphosphate + Diphosphate | cytosol | 2.5.1.10 | Bacillus_pseudomycoides_Rock1_4__.RAST.CDS.3568 and unknown genes | -
FRTT: Farnesyltranstransferase | Farnesyl diphosphate + Isopentenyl diphosphate → 2-trans,6-trans,10-trans-geranylgeranyl diphosphate(3-) + Diphosphate | cytosol | 2.5.1.29 | Bacillus_pseudomycoides_Rock1_4__.RAST.CDS.1404 | -
FT: Farnesyltranstransferase (Trans, Trans, Cis-Geranylgeranyl Diphosphate-Generating) | Farnesyl diphosphate + Isopentenyl diphosphate → Diphosphate + trans,trans,cis-Geranylgeranyl diphosphate | cytosol | 2.5.1.- | Bacillus_pseudomycoides_Rock1_4__.RAST.CDS.3128 | -